TCA cycle, glyoxylate bypass in Empedobacter falsenii 1681-1

Genome GCF_013488205.1 (Bacteroidota); 2 of 2 orthologous groups present.

- AceA, Isocitrate lyase (COG2224; EC 4.1.3.1): FH779_RS11070 (WP_221414080.1, 426 aa)
- AceB, Malate synthase (COG2225; EC 2.3.3.9): FH779_RS11065 (WP_180904731.1, 528 aa)
